A KEGG organism pathway
Organism: Providencia manganoxydans (Prokaryotes > Bacteria > Enterobacteria > Providencia)
Projected from a reference pathway through KEGG orthologs, so not all of it need apply to this organism.
Only part of this genome's gene assignments is listed here.

[Reactions]
L-Aspartate => 4-Phospho-L-aspartate. ATP + L-Aspartate <=> ADP + 4-Phospho-L-aspartate (R00480, EC 2.7.2.4). Catalysed by aspartate kinase: lysC (JI723_02305); bifunctional aspartokinase / homoserine dehydrogenase 1: thrA (JI723_03545).
Sulfate => Adenylyl sulfate. ATP + Sulfate <=> Diphosphate + Adenylyl sulfate (R00529, EC 2.7.7.4). Catalysed by sulfate adenylyltransferase subunit 1: cysN (JI723_05040); sulfate adenylyltransferase subunit 2: cysD (JI723_05035).
Pyruvate + L-Aspartate 4-semialdehyde => (2S,4S)-4-Hydroxy-2,3,4,5-tetrahydrodipicolinate. L-Aspartate 4-semialdehyde + Pyruvate <=> (2S,4S)-4-Hydroxy-2,3,4,5-tetrahydrodipicolinate + H2O (R10147, EC 4.3.3.7). Catalysed by 4-hydroxy-tetrahydrodipicolinate synthase: dapA (JI723_09245), dapA (JI723_11110).
(2S,4S)-4-Hydroxy-2,3,4,5-tetrahydrodipicolinate => 2,3,4,5-Tetrahydrodipicolinate. 2,3,4,5-Tetrahydrodipicolinate + NAD+ + H2O <=> (2S,4S)-4-Hydroxy-2,3,4,5-tetrahydrodipicolinate + NADH + H+ (R04198, EC 1.17.1.8). Catalysed by 4-hydroxy-tetrahydrodipicolinate reductase: dapB (JI723_03660).
(2S,4S)-4-Hydroxy-2,3,4,5-tetrahydrodipicolinate => 2,3,4,5-Tetrahydrodipicolinate. 2,3,4,5-Tetrahydrodipicolinate + NADP+ + H2O <=> (2S,4S)-4-Hydroxy-2,3,4,5-tetrahydrodipicolinate + NADPH + H+ (R04199, EC 1.17.1.8). Catalysed by 4-hydroxy-tetrahydrodipicolinate reductase: dapB.

[Other genes on the map]
asd (JI723_00035): aspartate-semialdehyde dehydrogenase [K00133; EC 1.2.1.11]

This pathway is Monobactam biosynthesis - Providencia manganoxydans.
KEGG pathway pmag00261
Class: Metabolism > Biosynthesis of other secondary metabolites
